# Purine metabolism - Volvox carteri f. nagariensis
KEGG pathway vcn00230
Organism: Volvox carteri f. nagariensis (Eukaryotes > Plants > Green algae > Chlorophyceae)
Derived from the reference map by orthology, which does not show that the pathway is active here.
Class: Metabolism > Nucleotide metabolism

Guanine ribonucleotide biosynthesis, IMP => GDP,GTP (module M00050, complete in this genome):
1) IMP => Xanthosine 5'-phosphate. IMP + NAD+ + H2O <=> Xanthosine 5'-phosphate + NADH + H+ (R01130, EC 1.1.1.205). Catalysed by IMP dehydrogenase: VOLCADRAFT_55531.
2) Xanthosine 5'-phosphate => GMP. ATP + Xanthosine 5'-phosphate + Ammonia <=> AMP + Diphosphate + GMP (R01230, EC 6.3.5.2). Catalysed by GMP synthase (glutamine-hydrolysing): VOLCADRAFT_120281. Alternatively: ATP + Xanthosine 5'-phosphate + L-Glutamine + H2O <=> AMP + Diphosphate + GMP + L-Glutamate (R01231, EC 6.3.5.2). Catalysed by GMP synthase (glutamine-hydrolysing): VOLCADRAFT_120281.
3) GMP <=> GDP. ATP + GMP <=> ADP + GDP (R00332, EC 2.7.4.8). Catalysed by guanylate kinase: VOLCADRAFT_45159, VOLCADRAFT_48884, VOLCADRAFT_57423.
4) GDP <=> GTP. ATP + GDP <=> ADP + GTP (R00330, EC 2.7.4.6). Catalysed by nucleoside-diphosphate kinase: VOLCADRAFT_106657, VOLCADRAFT_79018, fap103A (VOLCADRAFT_81768).

Deoxyribonucleotide biosynthesis, ADP/GDP/CDP/UDP => dATP/dGTP/dCTP/dUTP (module M00053, complete in this genome):
1) ADP => dADP. dADP + Thioredoxin disulfide + H2O <=> Thioredoxin + ADP (R02017, EC 1.17.4.1). Catalysed by ribonucleoside-diphosphate reductase subunit M1: VOLCADRAFT_82353; ribonucleoside-diphosphate reductase subunit M2: VOLCADRAFT_101784, VOLCADRAFT_109884.
2) dADP <=> dATP. ATP + dADP <=> ADP + dATP (R01137, EC 2.7.4.6). Catalysed by nucleoside-diphosphate kinase: VOLCADRAFT_106657, VOLCADRAFT_79018, fap103A.
3) New starting compound: GDP => dGDP. dGDP + Thioredoxin disulfide + H2O <=> GDP + Thioredoxin (R02019, EC 1.17.4.1). Catalysed by ribonucleoside-diphosphate reductase subunit M1: VOLCADRAFT_82353; ribonucleoside-diphosphate reductase subunit M2: VOLCADRAFT_101784, VOLCADRAFT_109884.
4) dGDP <=> dGTP. ATP + dGDP <=> ADP + dGTP (R01857, EC 2.7.4.6). Catalysed by nucleoside-diphosphate kinase: VOLCADRAFT_106657, VOLCADRAFT_79018, fap103A.
5) New starting compound: CDP => dCDP. dCDP + Thioredoxin disulfide + H2O <=> Thioredoxin + CDP (R02024, EC 1.17.4.1). Catalysed by ribonucleoside-diphosphate reductase subunit M1: VOLCADRAFT_82353; ribonucleoside-diphosphate reductase subunit M2: VOLCADRAFT_101784, VOLCADRAFT_109884.
6) dCDP => dCTP. ATP + dCDP <=> ADP + dCTP (R02326, EC 2.7.4.6). Catalysed by nucleoside-diphosphate kinase: VOLCADRAFT_106657, VOLCADRAFT_79018, fap103A.
7) New starting compound: UDP => dUDP. dUDP + Thioredoxin disulfide + H2O <=> Thioredoxin + UDP (R02018, EC 1.17.4.1). Catalysed by ribonucleoside-diphosphate reductase subunit M1: VOLCADRAFT_82353; ribonucleoside-diphosphate reductase subunit M2: VOLCADRAFT_101784, VOLCADRAFT_109884.
8) dUDP => dUTP. ATP + dUDP <=> ADP + dUTP (R02331, EC 2.7.4.6). Catalysed by nucleoside-diphosphate kinase: VOLCADRAFT_106657, VOLCADRAFT_79018, fap103A.

De novo purine biosynthesis, PRPP + glutamine => IMP (module M00048, partly present):
1) 5-Phospho-alpha-D-ribose 1-diphosphate + L-Glutamine => 5-Phosphoribosylamine. Reaction R01072. No gene is listed for this step.
2) 5-Phosphoribosylamine => 5'-Phosphoribosylglycinamide. ATP + 5-Phosphoribosylamine + Glycine <=> ADP + Orthophosphate + 5'-Phosphoribosylglycinamide (R04144, EC 6.3.4.13). Catalysed by phosphoribosylamine---glycine ligase: VOLCADRAFT_79479.
3) 5'-Phosphoribosylglycinamide => 5'-Phosphoribosyl-N-formylglycinamide. 10-Formyltetrahydrofolate + 5'-Phosphoribosylglycinamide <=> Tetrahydrofolate + 5'-Phosphoribosyl-N-formylglycinamide (R04325, EC 2.1.2.2). Catalysed by phosphoribosylglycinamide formyltransferase: VOLCADRAFT_66954.
4) 5'-Phosphoribosyl-N-formylglycinamide => 2-(Formamido)-N1-(5'-phosphoribosyl)acetamidine. ATP + 5'-Phosphoribosyl-N-formylglycinamide + L-Glutamine + H2O <=> ADP + Orthophosphate + 2-(Formamido)-N1-(5'-phosphoribosyl)acetamidine + L-Glutamate (R04463, EC 6.3.5.3). Catalysed by phosphoribosylformylglycinamidine synthase: VOLCADRAFT_58690.
5) 2-(Formamido)-N1-(5'-phosphoribosyl)acetamidine => Aminoimidazole ribotide. ATP + 2-(Formamido)-N1-(5'-phosphoribosyl)acetamidine <=> ADP + Orthophosphate + Aminoimidazole ribotide (R04208, EC 6.3.3.1). Catalysed by phosphoribosylformylglycinamidine cyclo-ligase: VOLCADRAFT_106304.
6) Aminoimidazole ribotide => 5-Carboxyamino-1-(5-phospho-D-ribosyl)imidazole. Reaction R07404. No gene is listed for this step.
7) 5-Carboxyamino-1-(5-phospho-D-ribosyl)imidazole <=> 1-(5-Phospho-D-ribosyl)-5-amino-4-imidazolecarboxylate. Reaction R07405. No gene is listed for this step.
* Alternative to steps 6-7: Aminoimidazole ribotide <=> 1-(5-Phospho-D-ribosyl)-5-amino-4-imidazolecarboxylate. 1-(5-Phospho-D-ribosyl)-5-amino-4-imidazolecarboxylate <=> Aminoimidazole ribotide + CO2 (R04209, EC 4.1.1.21). Catalysed by phosphoribosylaminoimidazole carboxylase: VOLCADRAFT_88132.
8) 1-(5-Phospho-D-ribosyl)-5-amino-4-imidazolecarboxylate <=> 1-(5'-Phosphoribosyl)-5-amino-4-(N-succinocarboxamide)-imidazole. ATP + 1-(5-Phospho-D-ribosyl)-5-amino-4-imidazolecarboxylate + L-Aspartate <=> ADP + Orthophosphate + 1-(5'-Phosphoribosyl)-5-amino-4-(N-succinocarboxamide)-imidazole (R04591, EC 6.3.2.6). Catalysed by phosphoribosylaminoimidazole-succinocarboxamide synthase: VOLCADRAFT_100186, VOLCADRAFT_84670.
9) 1-(5'-Phosphoribosyl)-5-amino-4-(N-succinocarboxamide)-imidazole <=> 1-(5'-Phosphoribosyl)-5-amino-4-imidazolecarboxamide. Reaction R04559. No gene is listed for this step.
10) 1-(5'-Phosphoribosyl)-5-amino-4-imidazolecarboxamide => 1-(5'-Phosphoribosyl)-5-formamido-4-imidazolecarboxamide. 10-Formyltetrahydrofolate + 1-(5'-Phosphoribosyl)-5-amino-4-imidazolecarboxamide <=> Tetrahydrofolate + 1-(5'-Phosphoribosyl)-5-formamido-4-imidazolecarboxamide (R04560, EC 2.1.2.3). Catalysed by phosphoribosylaminoimidazolecarboxamide formyltransferase / IMP cyclohydrolase: VOLCADRAFT_74797.
11) 1-(5'-Phosphoribosyl)-5-formamido-4-imidazolecarboxamide <=> IMP. IMP + H2O <=> 1-(5'-Phosphoribosyl)-5-formamido-4-imidazolecarboxamide (R01127, EC 3.5.4.10). Catalysed by phosphoribosylaminoimidazolecarboxamide formyltransferase / IMP cyclohydrolase: VOLCADRAFT_74797.

Purine degradation, xanthine => urea (module M00546, partly present):
1) Xanthine => Urate. Xanthine + NAD+ + H2O <=> Urate + NADH + H+ (R02103, EC 1.17.1.4). Catalysed by xanthine dehydrogenase/oxidase: VOLCADRAFT_63971. Alternatively: Xanthine + H2O + Oxygen <=> Urate + Hydrogen peroxide (R02107, EC 1.17.3.2). Catalysed by xanthine dehydrogenase/oxidase: VOLCADRAFT_63971.
2) Urate => 5-Hydroxyisourate. Urate + Oxygen + H2O <=> 5-Hydroxyisourate + Hydrogen peroxide (R02106, EC 1.7.3.3). Catalysed by urate oxidase: VOLCADRAFT_73602. Alternatively: Urate + NADH + H+ + Oxygen <=> 5-Hydroxyisourate + NAD+ + H2O (R09514, EC 1.14.13.113). Catalysed by FAD-dependent urate hydroxylase: VOLCADRAFT_86764.
3) 5-Hydroxyisourate => 5-Hydroxy-2-oxo-4-ureido-2,5-dihydro-1H-imidazole-5-carboxylate. 5-Hydroxyisourate + H2O <=> 5-Hydroxy-2-oxo-4-ureido-2,5-dihydro-1H-imidazole-5-carboxylate (R06601, EC 3.5.2.17). Catalysed by 5-hydroxyisourate hydrolase / 2-oxo-4-hydroxy-4-carboxy-5-ureidoimidazoline decarboxylase: VOLCADRAFT_79808.
4) 5-Hydroxy-2-oxo-4-ureido-2,5-dihydro-1H-imidazole-5-carboxylate => (S)-Allantoin. 5-Hydroxy-2-oxo-4-ureido-2,5-dihydro-1H-imidazole-5-carboxylate <=> (S)-Allantoin + CO2 (R06604, EC 4.1.1.97). Catalysed by 5-hydroxyisourate hydrolase / 2-oxo-4-hydroxy-4-carboxy-5-ureidoimidazoline decarboxylase: VOLCADRAFT_79808.
5) (S)-Allantoin <=> Allantoate. (S)-Allantoin + H2O <=> Allantoate (R02425, EC 3.5.2.5). Catalysed by allantoinase: dal1 (VOLCADRAFT_61422).
6) Allantoate <=> Urea. Reaction R02422. No gene is listed for this step.

Adenine ribonucleotide degradation, AMP => Urate (module M00958, partly present):
1) AMP => IMP. AMP + H2O <=> IMP + Ammonia (R00181, EC 3.5.4.6). Catalysed by AMP deaminase: VOLCADRAFT_68574.
2) IMP => Inosine. IMP + H2O <=> Inosine + Orthophosphate (R01126, EC 3.1.3.5, 3.1.3.99, 3.1.3.-). Catalysed by 5'-nucleotidase: VOLCADRAFT_103101, VOLCADRAFT_79277; 5'/3'-nucleotidase: VOLCADRAFT_119256, VOLCADRAFT_86716; IMP and pyridine-specific 5'-nucleotidase: VOLCADRAFT_105288.
3) From the substrate of step 1: AMP => Adenosine. AMP + H2O <=> Adenosine + Orthophosphate (R00183, EC 3.1.3.5). Catalysed by 5'-nucleotidase: VOLCADRAFT_103101, VOLCADRAFT_79277; 5'/3'-nucleotidase: VOLCADRAFT_119256, VOLCADRAFT_86716.
4) Adenosine => Inosine. Reaction R01560. No gene is listed for this step.
5) Inosine <=> Hypoxanthine. Reaction R01863. No gene is listed for this step.
6) Hypoxanthine => Xanthine. Hypoxanthine + NAD+ + H2O <=> Xanthine + NADH + H+ (R01768, EC 1.17.1.4). Catalysed by xanthine dehydrogenase/oxidase: VOLCADRAFT_63971. Alternatively: Hypoxanthine + Oxygen + H2O <=> Xanthine + Hydrogen peroxide (R01769, EC 1.17.3.2). Catalysed by xanthine dehydrogenase/oxidase: VOLCADRAFT_63971.
7) Xanthine => Urate. Reaction R02103 (VOLCADRAFT_63971), as in step 1 of module M00546. Alternatively: Reaction R02107 (VOLCADRAFT_63971), as in step 1 of module M00546.

Guanine ribonucleotide degradation, GMP => Urate (module M00959, partly present):
1) GMP => Guanosine. GMP + H2O <=> Guanosine + Orthophosphate (R01227, EC 3.1.3.5). Catalysed by 5'-nucleotidase: VOLCADRAFT_103101, VOLCADRAFT_79277; 5'/3'-nucleotidase: VOLCADRAFT_119256, VOLCADRAFT_86716.
2) Guanosine <=> Guanine. Reaction R02147. No gene is listed for this step.
3) Guanine => Xanthine. Guanine + H2O <=> Xanthine + Ammonia (R01676, EC 3.5.4.3). Catalysed by guanine deaminase: VOLCADRAFT_65103, VOLCADRAFT_82906.
4) Xanthine => Urate. Reaction R02103 (VOLCADRAFT_63971), as in step 1 of module M00546. Alternatively: Reaction R02107 (VOLCADRAFT_63971), as in step 1 of module M00546.

Adenine ribonucleotide biosynthesis, IMP => ADP,ATP (module M00049, partly present):
1) IMP => N6-(1,2-Dicarboxyethyl)-AMP. GTP + IMP + L-Aspartate <=> GDP + Orthophosphate + N6-(1,2-Dicarboxyethyl)-AMP (R01135, EC 6.3.4.4). Catalysed by adenylosuccinate synthase: VOLCADRAFT_105550.
2) N6-(1,2-Dicarboxyethyl)-AMP => AMP. Reaction R01083. No gene is listed for this step.
3) AMP <=> ADP. ATP + AMP <=> 2 ADP (R00127, EC 2.7.4.3). Catalysed by adenylate kinase: adk3 (VOLCADRAFT_107429), adk5 (VOLCADRAFT_63144), adk6 (VOLCADRAFT_63227), adk4 (VOLCADRAFT_89730); adenylate kinase: VOLCADRAFT_63953.
4) ADP <=> ATP. ATP + NDP <=> ADP + Nucleoside triphosphate (R00331, EC 2.7.4.6). Catalysed by nucleoside-diphosphate kinase: VOLCADRAFT_106657, VOLCADRAFT_79018, fap103A.

Further reactions:
* D-Ribose 5-phosphate => 5-Phospho-alpha-D-ribose 1-diphosphate. ATP + D-Ribose 5-phosphate <=> AMP + 5-Phospho-alpha-D-ribose 1-diphosphate (R01049, EC 2.7.6.1). Catalysed by ribose-phosphate pyrophosphokinase: VOLCADRAFT_82029.
* 1-(5'-Phosphoribosyl)-5-amino-4-imidazolecarboxamide <=> 5-Amino-4-imidazolecarboxyamide. 1-(5'-Phosphoribosyl)-5-amino-4-imidazolecarboxamide + Diphosphate <=> 5-Amino-4-imidazolecarboxyamide + 5-Phospho-alpha-D-ribose 1-diphosphate (R04378, EC 2.4.2.7). Catalysed by adenine phosphoribosyltransferase: VOLCADRAFT_104397.
* Hypoxanthine => IMP. IMP + Diphosphate <=> Hypoxanthine + 5-Phospho-alpha-D-ribose 1-diphosphate (R01132, EC 2.4.2.8). Catalysed by hypoxanthine phosphoribosyltransferase: VOLCADRAFT_121469.
* dAMP <=> dADP. ATP + dAMP <=> ADP + dADP (R01547, EC 2.7.4.3). Catalysed by adenylate kinase: adk3, adk5, adk6, adk4; adenylate kinase: VOLCADRAFT_63953.
* dAMP <=> Deoxyadenosine. dAMP + H2O <=> Deoxyadenosine + Orthophosphate (R02088, EC 3.1.3.5, 3.1.3.89). Catalysed by 5'-nucleotidase: VOLCADRAFT_103101, VOLCADRAFT_79277; 5'/3'-nucleotidase: VOLCADRAFT_119256, VOLCADRAFT_86716; 5'-deoxynucleotidase: VOLCADRAFT_54922.
* Adenine => 8-Hydroxyadenine. Adenine + NAD+ + H2O <=> 8-Hydroxyadenine + NADH + H+ (R12987, EC 1.17.1.4). Catalysed by xanthine dehydrogenase/oxidase: VOLCADRAFT_63971.
* 8-Hydroxyadenine => 2,8-Dihydroxyadenine. 8-Hydroxyadenine + NAD+ + H2O <=> 2,8-Dihydroxyadenine + NADH + H+ (R12988, EC 1.17.1.4). Catalysed by xanthine dehydrogenase/oxidase: VOLCADRAFT_63971.
* 8-Hydroxyadenine => 2,8-Dihydroxyadenine. 8-Hydroxyadenine + H2O + Oxygen <=> 2,8-Dihydroxyadenine + Hydrogen peroxide (R12990, EC 1.17.3.2). Catalysed by xanthine dehydrogenase/oxidase: VOLCADRAFT_63971.
* Adenine => 8-Hydroxyadenine. Adenine + H2O + Oxygen <=> 8-Hydroxyadenine + Hydrogen peroxide (R12989, EC 1.17.3.2). Catalysed by xanthine dehydrogenase/oxidase: VOLCADRAFT_63971.
* AMP <=> Adenine. AMP + Diphosphate <=> Adenine + 5-Phospho-alpha-D-ribose 1-diphosphate (R00190, EC 2.4.2.7). Catalysed by adenine phosphoribosyltransferase: VOLCADRAFT_104397.
* Adenosine <=> AMP. ATP + Adenosine <=> ADP + AMP (R00185, EC 2.7.1.20). Catalysed by adenosine kinase: VOLCADRAFT_81030.
* Xanthine => Xanthosine 5'-phosphate. Xanthosine 5'-phosphate + Diphosphate <=> Xanthine + 5-Phospho-alpha-D-ribose 1-diphosphate (R02142, EC 2.4.2.8). Catalysed by hypoxanthine phosphoribosyltransferase: VOLCADRAFT_121469.
* Xanthosine 5'-phosphate => Xanthosine. Xanthosine 5'-phosphate + H2O <=> Xanthosine + Orthophosphate (R02719, EC 3.1.3.5). Catalysed by 5'-nucleotidase: VOLCADRAFT_103101, VOLCADRAFT_79277; 5'/3'-nucleotidase: VOLCADRAFT_119256, VOLCADRAFT_86716.
* Allantoate => (S)-Ureidoglycine. Allantoate + H2O <=> (S)-Ureidoglycine + Ammonia + CO2 (R02423, EC 3.5.3.9). Catalysed by allantoate deiminase: VOLCADRAFT_58608.
* (S)-Ureidoglycine => (S)-Ureidoglycolate. (S)-Ureidoglycine + H2O <=> (S)-Ureidoglycolate + Ammonia (R05554, EC 3.5.3.26). Catalysed by (S)-ureidoglycine aminohydrolase: VOLCADRAFT_84422.
* (S)-Ureidoglycolate <=> Ammonia + CO2 + Glyoxylate. (S)-Ureidoglycolate + H2O <=> Glyoxylate + 2 Ammonia + CO2 (R00469, EC 3.5.1.116). Catalysed by ureidoglycolate amidohydrolase: VOLCADRAFT_55680.
* ADP => AMP. ADP + H2O <=> AMP + Orthophosphate (R00122, EC 3.6.1.5). Catalysed by apyrase: VOLCADRAFT_120373, VOLCADRAFT_91259; apyrase: VOLCADRAFT_78871.
* ADP => P1,P4-Bis(5'-adenosyl)tetraphosphate. ADP + ATP <=> Orthophosphate + P1,P4-Bis(5'-adenosyl)tetraphosphate (R00126, EC 2.7.7.53). Catalysed by sulfate adenylyltransferase (ADP) / ATP adenylyltransferase: VOLCADRAFT_92922.
* ATP => ADP. ATP + H2O <=> ADP + Orthophosphate (R00086, EC 3.6.1.15, 3.6.1.5). Catalysed by apyrase: VOLCADRAFT_120373, VOLCADRAFT_91259; nucleoside-triphosphatase: VOLCADRAFT_80686; apyrase: VOLCADRAFT_78871.
* 3',5'-Cyclic AMP => AMP. 3',5'-Cyclic AMP + H2O <=> AMP (R00191, EC 3.1.4.53). Catalysed by cAMP-specific phosphodiesterase 4: pde10 (VOLCADRAFT_43905), pde1 (VOLCADRAFT_44142), pde6 (VOLCADRAFT_64696), pde4 (VOLCADRAFT_75153); high affinity cAMP-specific and IBMX-insensitive 3',5'-cyclic phosphodiesterase 8: pde7 (VOLCADRAFT_60471).
* Guanine => GMP. GMP + Diphosphate <=> Guanine + 5-Phospho-alpha-D-ribose 1-diphosphate (R01229, EC 2.4.2.8). Catalysed by hypoxanthine phosphoribosyltransferase: VOLCADRAFT_121469.
* GDP => GMP. GDP + H2O <=> GMP + Orthophosphate (R00328, EC 3.6.1.5). Catalysed by apyrase: VOLCADRAFT_120373, VOLCADRAFT_91259; apyrase: VOLCADRAFT_78871.
* dGTP => dGMP. dGTP + H2O <=> dGMP + Diphosphate (R01855, EC 3.6.1.-). Catalysed by XTP/dITP diphosphohydrolase: VOLCADRAFT_110025.
* dGMP <=> Deoxyguanosine. dGMP + H2O <=> Deoxyguanosine + Orthophosphate (R01968, EC 3.1.3.5, 3.1.3.89). Catalysed by 5'-nucleotidase: VOLCADRAFT_103101, VOLCADRAFT_79277; 5'/3'-nucleotidase: VOLCADRAFT_119256, VOLCADRAFT_86716; 5'-deoxynucleotidase: VOLCADRAFT_54922.
* dGMP <=> dGDP. ATP + dGMP <=> ADP + dGDP (R02090, EC 2.7.4.8). Catalysed by guanylate kinase: VOLCADRAFT_45159, VOLCADRAFT_48884, VOLCADRAFT_57423.
* dZMP => dZDP. dZMP + ATP <=> dZDP + ADP (R12852, EC 2.7.4.8). Catalysed by guanylate kinase: VOLCADRAFT_45159, VOLCADRAFT_48884, VOLCADRAFT_57423.
* dZDP => dZTP. dZDP + ATP <=> dZTP + ADP (R12853, EC 2.7.4.6). Catalysed by nucleoside-diphosphate kinase: VOLCADRAFT_106657, VOLCADRAFT_79018, fap103A.
* GTP => GDP. GTP + H2O <=> GDP + Orthophosphate (R00335, EC 3.6.1.5). Catalysed by apyrase: VOLCADRAFT_120373, VOLCADRAFT_91259; apyrase: VOLCADRAFT_78871.
* GTP => Guanosine 3'-diphosphate 5'-triphosphate. ATP + GTP <=> AMP + Guanosine 3'-diphosphate 5'-triphosphate (R00429, EC 2.7.6.5). Catalysed by GTP pyrophosphokinase: VOLCADRAFT_60953, VOLCADRAFT_78003.
* GTP => 3',5'-Cyclic GMP. GTP <=> 3',5'-Cyclic GMP + Diphosphate (R00434, EC 4.6.1.2). Catalysed by guanylate cyclase, other: cyc6 (VOLCADRAFT_106794), cyc3 (VOLCADRAFT_89480); guanylate cyclase soluble subunit beta: cyc2 (VOLCADRAFT_61364), cyc5 (VOLCADRAFT_92892).
* P1,P3-Bis(5'-adenosyl) triphosphate => ADP. P1,P3-Bis(5'-adenosyl) triphosphate + H2O <=> ADP + AMP (R00187, EC 3.6.1.29). Catalysed by bis(5'-adenosyl)-triphosphatase: VOLCADRAFT_71460.
* ITP => IDP. ITP + H2O <=> IDP + Orthophosphate (R00719, EC 3.6.1.5). Catalysed by apyrase: VOLCADRAFT_120373, VOLCADRAFT_91259; apyrase: VOLCADRAFT_78871.
* IDP <=> ITP. ATP + IDP <=> ADP + ITP (R00722, EC 2.7.4.6). Catalysed by nucleoside-diphosphate kinase: VOLCADRAFT_106657, VOLCADRAFT_79018, fap103A.
* ITP => IMP. ITP + H2O <=> IMP + Diphosphate (R00720, EC 3.6.1.66). Catalysed by XTP/dITP diphosphohydrolase: VOLCADRAFT_110025.
* IDP => IMP. IDP + H2O <=> IMP + Orthophosphate (R00961, EC 3.6.1.5). Catalysed by apyrase: VOLCADRAFT_120373, VOLCADRAFT_91259; apyrase: VOLCADRAFT_78871.
* ADP-ribose => D-Ribose 5-phosphate. ADP-ribose + H2O <=> AMP + D-Ribose 5-phosphate (R01054, EC 3.6.1.13, 3.6.1.-). Catalysed by ADP-ribose diphosphatase: VOLCADRAFT_121322; ADP-ribose/FAD diphosphatase: VOLCADRAFT_44814.
* alpha-D-Ribose 1-phosphate <=> D-Ribose 5-phosphate (R01057, EC 5.4.2.2). Catalysed by phosphoglucomutase: VOLCADRAFT_78928, VOLCADRAFT_92695.
* XTP => Xanthosine 5'-phosphate. XTP + H2O <=> Xanthosine 5'-phosphate + Diphosphate (R02720, EC 3.6.1.66). Catalysed by XTP/dITP diphosphohydrolase: VOLCADRAFT_110025.
* dIDP <=> dITP. ATP + dIDP <=> ADP + dITP (R03530, EC 2.7.4.6). Catalysed by nucleoside-diphosphate kinase: VOLCADRAFT_106657, VOLCADRAFT_79018, fap103A.
* dITP => 2'-Deoxyinosine 5'-phosphate. dITP + H2O <=> 2'-Deoxyinosine 5'-phosphate + Diphosphate (R03531, EC 3.6.1.66). Catalysed by XTP/dITP diphosphohydrolase: VOLCADRAFT_110025.
* 3'-AMP => Adenosine. 3'-AMP + H2O <=> Adenosine + Orthophosphate (R01562, EC 3.1.3.6). Catalysed by 5'/3'-nucleotidase: VOLCADRAFT_119256, VOLCADRAFT_86716.
* Guanosine 3'-phosphate => Guanosine. Guanosine 3'-phosphate + H2O <=> Guanosine + Orthophosphate (R02148, EC 3.1.3.6). Catalysed by 5'/3'-nucleotidase: VOLCADRAFT_119256, VOLCADRAFT_86716.
* Sulfate => Adenylyl sulfate. ATP + Sulfate <=> Diphosphate + Adenylyl sulfate (R00529, EC 2.7.7.4). Catalysed by sulfate adenylyltransferase: VOLCADRAFT_81084, VOLCADRAFT_90775.
* Adenylyl sulfate => P1,P4-Bis(5'-adenosyl)tetraphosphate. Adenylyl sulfate + ATP <=> Sulfate + P1,P4-Bis(5'-adenosyl)tetraphosphate (R01618, EC 2.7.7.53). Catalysed by sulfate adenylyltransferase (ADP) / ATP adenylyltransferase: VOLCADRAFT_92922.

Compounds on the reference map, across all species:
ATP; ADP; CO2; Ammonia; AMP; GDP; Glycine; DNA; GTP; RNA; Glyoxylate; 3'-Phosphoadenylyl sulfate; Adenosine 3',5'-bisphosphate; Sulfate; L-Glutamine; ITP; Urea; IDP; D-Ribose 5-phosphate; 5-Phospho-alpha-D-ribose 1-diphosphate; IMP; dATP; GMP; Adenine; Carbamoyl phosphate; dADP; Oxalate; Adenosine; Adenylyl sulfate; Guanine; Hypoxanthine; dGTP; HCO3-; Inosine; ADP-ribose; Deoxyguanosine; dAMP; dGDP; dGMP; Urate; Xanthine; Guanosine; Allantoate; Deoxyadenosine; 3',5'-Cyclic AMP; (S)-Ureidoglycolate; alpha-D-Ribose 1-phosphate; Xanthosine 5'-phosphate; XTP; Oxalureate; 3',5'-Cyclic GMP; Guanosine 3',5'-bis(diphosphate); P1,P4-Bis(5'-adenosyl)tetraphosphate; P1,P4-Bis(5'-guanosyl) tetraphosphate; dIDP; dITP; 3'-AMP; Oxamate; Xanthosine; (S)-Ureidoglycine; (R)(-)-Allantoin; (S)-Allantoin; 2',3'-Cyclic AMP; N-Formiminoglycine; 5-Phosphoribosylamine; Aminoimidazole ribotide; Adenosine tetraphosphate; Inosine 5'-tetraphosphate; N6-(1,2-Dicarboxyethyl)-AMP; 5'-Phosphoribosylglycinamide; 5-Amino-4-imidazolecarboxyamide; 5'-Phosphoribosyl-N-formylglycinamide; P1,P4-Bis(5'-xanthosyl) tetraphosphate; Guanosine 3'-diphosphate 5'-triphosphate; 2-(Formamido)-N1-(5'-phosphoribosyl)acetamidine; 1-(5'-Phosphoribosyl)-5-amino-4-imidazolecarboxamide; 1-(5'-Phosphoribosyl)-5-formamido-4-imidazolecarboxamide; 1-(5-Phospho-D-ribosyl)-5-amino-4-imidazolecarboxylate; 1-(5'-Phosphoribosyl)-5-amino-4-(N-succinocarboxamide)-imidazole; 5-Aminoimidazole; Deoxyinosine; Urate-3-ribonucleoside; 5-Ureido-4-imidazole carboxylate; 5-Amino-4-imidazole carboxylate; Acetyl adenylate; Guanosine 3'-phosphate; 2',3'-Cyclic GMP; Imidazolone; 2'-Deoxyinosine 5'-phosphate; P1,P3-Bis(5'-adenosyl) triphosphate; 5'-Benzoylphosphoadenosine; 5'-Butyrylphosphoinosine; 5-Hydroxyisourate; 5-Hydroxy-2-oxo-4-ureido-2,5-dihydro-1H-imidazole-5-carboxylate; 5-Carboxyamino-1-(5-phospho-D-ribosyl)imidazole; N6-Succino-2-amino-2'-deoxyadenylate; dZMP; dZDP; dZTP; 8-Hydroxyadenine; 2,8-Dihydroxyadenine

Modules complete in this genome:
* Guanine ribonucleotide biosynthesis, IMP => GDP,GTP (M00050)
* Deoxyribonucleotide biosynthesis, ADP/GDP/CDP/UDP => dATP/dGTP/dCTP/dUTP (M00053)
* PRPP biosynthesis, ribose-5P => PRPP (M00005)

Related pathways:
* Pentose phosphate pathway; Arginine biosynthesis; Alanine, aspartate and glutamate metabolism; Glycine, serine and threonine metabolism; Histidine metabolism; Glyoxylate and dicarboxylate metabolism; Thiamine metabolism; Riboflavin metabolism; Folate biosynthesis
